Pathway: Pantothenate and CoA biosynthesis - Nitrosopumilus oxyclinae
KEGG pathway nox00770
Organism: Nitrosopumilus oxyclinae (Prokaryotes > Archaea > Nitrososphaerota > Nitrosopumilus)
Genes are placed on KEGG's reference pathway by orthology. The organism may not use every step.
Class: Metabolism > Metabolism of cofactors and vitamins

Coenzyme A biosynthesis, archaea, 2-oxoisovalerate => 4-phosphopantoate => CoA (module M00914, partly present):
1. 3-Methyl-2-oxobutanoic acid => 2-Dehydropantoate. 5,10-Methylenetetrahydrofolate + 3-Methyl-2-oxobutanoic acid + H2O <=> Tetrahydrofolate + 2-Dehydropantoate (R01226, EC 2.1.2.11). Catalysed by 3-methyl-2-oxobutanoate hydroxymethyltransferase: panB (C5F49_08720).
2. 2-Dehydropantoate <=> (R)-Pantoate. Reaction R02472. No gene is listed for this step.
3. (R)-Pantoate => (R)-4-Phosphopantoate. ATP + (R)-Pantoate <=> ADP + (R)-4-Phosphopantoate (R09378, EC 2.7.1.169). Catalysed by pantoate kinase: C5F49_08710.
4. (R)-4-Phosphopantoate => D-4'-Phosphopantothenate. ATP + (R)-4-Phosphopantoate + beta-Alanine <=> AMP + Diphosphate + D-4'-Phosphopantothenate (R09379, EC 6.3.2.36). Catalysed by 4-phosphopantoate---beta-alanine ligase: C5F49_08715.
5. D-4'-Phosphopantothenate => (R)-4'-Phosphopantothenoyl-L-cysteine. CTP + D-4'-Phosphopantothenate + L-Cysteine <=> CMP + Diphosphate + (R)-4'-Phosphopantothenoyl-L-cysteine (R04231, EC 6.3.2.5). Catalysed by phosphopantothenoylcysteine decarboxylase / phosphopantothenate---cysteine ligase: coaBC (C5F49_08725).
6. (R)-4'-Phosphopantothenoyl-L-cysteine => Pantetheine 4'-phosphate. (R)-4'-Phosphopantothenoyl-L-cysteine <=> Pantetheine 4'-phosphate + CO2 (R03269, EC 4.1.1.36). Catalysed by phosphopantothenoylcysteine decarboxylase / phosphopantothenate---cysteine ligase: coaBC.
7. Pantetheine 4'-phosphate <=> Dephospho-CoA. ATP + Pantetheine 4'-phosphate <=> Diphosphate + Dephospho-CoA (R03035, EC 2.7.7.3). Catalysed by pantetheine-phosphate adenylyltransferase: C5F49_07700.
8. Dephospho-CoA => CoA. GTP + Dephospho-CoA <=> GDP + CoA (R12608, EC 2.7.1.237). Catalysed by GTP-dependent dephospho-CoA kinase: C5F49_06715.

Further reactions:
* L-Valine <=> 3-Methyl-2-oxobutanoic acid. L-Valine + 2-Oxoglutarate <=> 3-Methyl-2-oxobutanoic acid + L-Glutamate (R01214, EC 2.6.1.42). Catalysed by branched-chain amino acid aminotransferase: C5F49_00930, C5F49_01310.
* Pyruvate => (S)-2-Acetolactate. (S)-2-Acetolactate + CO2 <=> 2 Pyruvate (R00226, EC 2.2.1.6). Catalysed by acetolactate synthase I/II/III large subunit: C5F49_03200, ilvB (C5F49_06115); acetolactate synthase I/III small subunit: C5F49_06110.
* (S)-2-Acetolactate => (R)-2,3-Dihydroxy-3-methylbutanoate. (R)-2,3-Dihydroxy-3-methylbutanoate + NADP+ <=> (S)-2-Acetolactate + NADPH + H+ (R04439, EC 1.1.1.86). Catalysed by ketol-acid reductoisomerase: C5F49_03715.
* (R)-2,3-Dihydroxy-3-methylbutanoate => 3-Methyl-2-oxobutanoic acid. (R)-2,3-Dihydroxy-3-methylbutanoate <=> 3-Methyl-2-oxobutanoic acid + H2O (R04441, EC 4.2.1.9). Catalysed by dihydroxy-acid dehydratase: ilvD (C5F49_04230).
* 5,6-Dihydrouracil => 3-Ureidopropionate. 5,6-Dihydrouracil + H2O <=> 3-Ureidopropionate (R02269, EC 3.5.2.2). Catalysed by dihydropyrimidinase: C5F49_01045.

Modules complete in this genome:
* Valine/isoleucine biosynthesis, pyruvate => valine / 2-oxobutanoate => isoleucine (M00019)
